Divinyl ether biosynthesis II (13-LOX)

Organism: Solanum lycopersicum
Source: Plant Reactome R-SLY-1119566; GO: ether biosynthetic process (GO:1901503)

Inferred computationally, by protein orthology, from the curated rice pathway; names of forms and residue numbers follow that pathway's proteins.

Parent pathway: Secondary metabolism

Steps:

Step 1: Lipoxygenase
LINA + O2 => 13-HPOD
Location: cytosol
Where:
  LINA = linoleic acid
  13-HPOD = 13(S)-HPODE